Biotin metabolism - Saccharophagus degradans
KEGG pathway sde00780
Organism: Saccharophagus degradans (Prokaryotes > Bacteria > other Gammaproteobacteria > Saccharophagus)
The steps and any description are KEGG's general ones. This genome's genes are matched to them by orthology.
Class: Metabolism > Metabolism of cofactors and vitamins

[Biotin biosynthesis, pimeloyl-ACP/CoA => biotin (module M00123, complete in this genome)]
(1) Pimeloyl-[acyl-carrier protein] => 8-Amino-7-oxononanoate. Pimeloyl-[acyl-carrier protein] + L-Alanine <=> 8-Amino-7-oxononanoate + Acyl-carrier protein + CO2 (R10124, EC 2.3.1.47). Catalysed by 8-amino-7-oxononanoate synthase: Sde_3138.
(2) New starting compound: Pimeloyl-CoA => 8-Amino-7-oxononanoate. Pimeloyl-CoA + L-Alanine <=> 8-Amino-7-oxononanoate + CoA + CO2 (R03210, EC 2.3.1.47). Catalysed by 8-amino-7-oxononanoate synthase: Sde_3138.
(3) 8-Amino-7-oxononanoate => 7,8-Diaminononanoate. S-Adenosyl-L-methionine + 8-Amino-7-oxononanoate <=> S-Adenosyl-4-methylthio-2-oxobutanoate + 7,8-Diaminononanoate (R03231, EC 2.6.1.62). Catalysed by adenosylmethionine---8-amino-7-oxononanoate aminotransferase: Sde_2227.
(4) 7,8-Diaminononanoate => Dethiobiotin. ATP + 7,8-Diaminononanoate + CO2 <=> ADP + Orthophosphate + Dethiobiotin (R03182, EC 6.3.3.3). Catalysed by dethiobiotin synthetase: Sde_3135.
(5) Dethiobiotin => Biotin. Dethiobiotin + Sulfur donor + 2 S-Adenosyl-L-methionine + 2 e- + 2 H+ <=> Biotin + 2 L-Methionine + 2 5'-Deoxyadenosine (R01078, EC 2.8.1.6). Catalysed by biotin synthase: Sde_3139.

[Pimeloyl-ACP biosynthesis, BioC-BioH pathway, malonyl-ACP => pimeloyl-ACP (module M00572, partly present)]
(1) Malonyl-[acyl-carrier protein] => Malonyl-[acp] methyl ester. S-Adenosyl-L-methionine + Malonyl-[acyl-carrier protein] <=> S-Adenosyl-L-homocysteine + Malonyl-[acp] methyl ester (R09543, EC 2.1.1.197). Catalysed by malonyl-CoA O-methyltransferase: Sde_3137.
(2) Malonyl-[acp] methyl ester => 3-Ketoglutaryl-[acp] methyl ester. Malonyl-[acp] methyl ester + Malonyl-[acyl-carrier protein] <=> 3-Ketoglutaryl-[acp] methyl ester + CO2 + Acyl-carrier protein (R10115, EC 2.3.1.179, 2.3.1.41). Catalysed by 3-oxoacyl-[acyl-carrier-protein] synthase I: Sde_0998; 3-oxoacyl-[acyl-carrier-protein] synthase II: Sde_1631, fabB (Sde_2457).
(3) 3-Ketoglutaryl-[acp] methyl ester => 3-Hydroxyglutaryl-[acp] methyl ester. 3-Ketoglutaryl-[acp] methyl ester + NADPH + H+ <=> 3-Hydroxyglutaryl-[acp] methyl ester + NADP+ (R10116, EC 1.1.1.100). Catalysed by 3-oxoacyl-[acyl-carrier protein] reductase: Sde_1629, Sde_3281.
(4) 3-Hydroxyglutaryl-[acp] methyl ester => Enoylglutaryl-[acp] methyl ester. 3-Hydroxyglutaryl-[acp] methyl ester <=> Enoylglutaryl-[acp] methyl ester + H2O (R10117, EC 4.2.1.59). Catalysed by 3-hydroxyacyl-[acyl-carrier-protein] dehydratase: Sde_2586.
(5) Enoylglutaryl-[acp] methyl ester => Glutaryl-[acp] methyl ester. Reaction R10118. No gene is listed for this step.
(6) Glutaryl-[acp] methyl ester => 3-Ketopimeloyl-[acp] methyl ester. Glutaryl-[acp] methyl ester + Malonyl-[acyl-carrier protein] <=> 3-Ketopimeloyl-[acp] methyl ester + CO2 + Acyl-carrier protein (R10119, EC 2.3.1.179, 2.3.1.41). Catalysed by 3-oxoacyl-[acyl-carrier-protein] synthase I: Sde_0998; 3-oxoacyl-[acyl-carrier-protein] synthase II: Sde_1631, fabB.
(7) 3-Ketopimeloyl-[acp] methyl ester => 3-Hydroxypimeloyl-[acp] methyl ester. 3-Ketopimeloyl-[acp] methyl ester + NADPH + H+ <=> 3-Hydroxypimeloyl-[acp] methyl ester + NADP+ (R10120, EC 1.1.1.100). Catalysed by 3-oxoacyl-[acyl-carrier protein] reductase: Sde_1629, Sde_3281.
(8) 3-Hydroxypimeloyl-[acp] methyl ester => Enoylpimeloyl-[acp] methyl ester. 3-Hydroxypimeloyl-[acp] methyl ester <=> Enoylpimeloyl-[acp] methyl ester + H2O (R10121, EC 4.2.1.59). Catalysed by 3-hydroxyacyl-[acyl-carrier-protein] dehydratase: Sde_2586.
(9) Enoylpimeloyl-[acp] methyl ester => Pimeloyl-[acyl-carrier protein] methyl ester. Reaction R10122. No gene is listed for this step.
(10) Pimeloyl-[acyl-carrier protein] methyl ester => Pimeloyl-[acyl-carrier protein]. Reaction R09725. No gene is listed for this step.

[Further reactions]
8-Amino-7-(carboxyamino)nonanoate => Dethiobiotin. 8-Amino-7-(carboxyamino)nonanoate + ATP <=> Dethiobiotin + ADP + Orthophosphate (R12934, EC 6.3.3.3). Catalysed by dethiobiotin synthetase: Sde_3135.
Biotin => Biotinyl-5'-AMP. ATP + Biotin <=> Diphosphate + Biotinyl-5'-AMP (R01074, EC 6.3.4.15). Catalysed by BirA family transcriptional regulator, biotin operon repressor / biotin---[acetyl-CoA-carboxylase] ligase: Sde_0915.
Biotinyl-5'-AMP => Holo-[carboxylase]. Biotinyl-5'-AMP + Apo-[carboxylase] <=> AMP + Holo-[carboxylase] (R05145, EC 6.3.4.15). Catalysed by BirA family transcriptional regulator, biotin operon repressor / biotin---[acetyl-CoA-carboxylase] ligase: Sde_0915.

[Modules complete in this genome]
Biotin biosynthesis, pimeloyl-ACP/CoA => biotin (M00123)
